Organism: Formosa sediminum. Proteins placed by automatic annotation (unreviewed entries).

Other members. Genes: fahA (FNB79_16060, A0A516GV66)

Pathway: L-phenylalanine degradation (amino-acid degradation) in Formosa sediminum.
